Organism: Rhodococcus gordoniae. Proteins placed by automatic annotation (unreviewed entries).

Sub-pathway: D-glyceraldehyde 3-phosphate and glycerone phosphate from D-glucose
Step 2 of 4: glucose-6-phosphate isomerase (EC 5.3.1.9). Genes: pgi_1 (NCTC13296_02490, A0A379M006), pgi_2 (NCTC13296_03784, A0A379M3K0)
  alpha-D-glucose 6-phosphate = beta-D-fructose 6-phosphate [RHEA:11816]
Step 3 of 4: 6-phosphofructokinase (EC 2.7.1.11). Genes: pfkA (NCTC13296_01454, A0A379LYM2)
  beta-D-fructose 6-phosphate + ATP = beta-D-fructose 1,6-bisphosphate + ADP + H(+) [RHEA:16109]
Step 4 of 4: fructose-bisphosphate aldolase (EC 4.1.2.13). Genes: fba (NCTC13296_02183, A0A379LZ40)
  beta-D-fructose 1,6-bisphosphate = D-glyceraldehyde 3-phosphate + dihydroxyacetone phosphate [RHEA:14729]

Sub-pathway: D-glyceraldehyde 3-phosphate from glycerone phosphate
Step 1 of 1: triose-phosphate isomerase (EC 5.3.1.1). Genes: tpi (NCTC13296_00689, A0A379LUY3)
  D-glyceraldehyde 3-phosphate = dihydroxyacetone phosphate [RHEA:18585]

Sub-pathway: pyruvate from D-glyceraldehyde 3-phosphate
Step 2 of 5: phosphoglycerate kinase (EC 2.7.2.3). Genes: pgk (NCTC13296_00688, A0A379LV22)
  (2R)-3-phosphoglycerate + ATP = (2R)-3-phospho-glyceroyl phosphate + ADP [RHEA:14801]
Step 3 of 5: phosphoglycerate mutase (2,3-diphosphoglycerate-dependent) (EC 5.4.2.11); phosphoglycerate mutase (2,3-diphosphoglycerate-independent) (EC 5.4.2.12). Genes: gpmA (NCTC13296_01967, A0A379LYH6)
  (2R)-2-phosphoglycerate = (2R)-3-phosphoglycerate [RHEA:15901]
Step 4 of 5: phosphopyruvate hydratase (EC 4.2.1.11). Genes: eno (NCTC13296_03912, A0A379M6H8)
  (2R)-2-phosphoglycerate = phosphoenolpyruvate + H2O [RHEA:10164]
Step 5 of 5: pyruvate kinase (EC 2.7.1.40). Genes: pyk3 (NCTC13296_01166, A0A379LXR6)
  pyruvate + ATP = phosphoenolpyruvate + ADP + H(+) [RHEA:18157]

Pathway: glycolysis (carbohydrate degradation) in Rhodococcus gordoniae.
